Oxidative Phosphorylation in Erythrobacter citreus LAMA 915
Subsystem of EMBL GEMs Erythrobacter citreus LAMA 915, a genome-scale metabolic model of Erythrobacter citreus LAMA 915. It holds 16 reactions and 25 genes.
The model file names no subsystems; reactions are grouped by the subsystem or pathway that their identifiers have in BiGG, VMH, KEGG or MetaCyc, so a group may be only a fragment of its pathway.

reaction | equation | compartment | EC | gene rule | PMID
CYTBDpp: Cytochrome oxidase bd (ubiquinol-8: 2 protons) (periplasm) | 2 H+ [cytosol] + 0.5 O2 [cytosol] + Ubiquinol-8 [cytosol] → H2O [cytosol] + Ubiquinone-8 [cytosol] + 2 H+ [periplasm] | several | - | WP_050599666.1 and cydB [WP_050599667_1] | -
G3PD5: Glycerol-3-phosphate dehydrogenase (ubiquinone-8) | Glycerol 3-phosphate + Ubiquinone-8 → Dihydroxyacetone phosphate + Ubiquinol-8 | cytosol | - | WP_050599492.1 | -
GLCDe: Glucose dehydrogenase (ubiquinone-8 as acceptor) | Ubiquinone-8 [cytosol] + D-Glucose [extracellular space] + H2O [extracellular space] → Ubiquinol-8 [cytosol] + D-Gluconate [extracellular space] + H+ [extracellular space] | several | - | WP_050600147.1 | -
GLCDpp: Glucose dehydrogenase (ubiquinone-8 as acceptor) (periplasm) | Ubiquinone-8 [cytosol] + D-Glucose [periplasm] + H2O [periplasm] → Ubiquinol-8 [cytosol] + D-Gluconate [periplasm] + H+ [periplasm] | several | - | WP_050599386.1 or WP_050599825.1 or WP_050600147.1 or QOZ97_RS08965 [WP_050600148_1] | -
L_LACD2: L-Lactate dehydrogenase (ubiquinone) | L-Lactate + Ubiquinone-8 → Pyruvate + Ubiquinol-8 | cytosol | 1.1.2.3 | WP_050600648.1 or WP_083437253.1 | -
L_LACD3: L-Lactate dehydrogenase (menaquinone) | L-Lactate + Menaquinone 8 → Menaquinol 8 + Pyruvate | cytosol | 1.1.2.3 | WP_050600648.1 or WP_083437253.1 | -
NADH5: NADH dehydrogenase (ubiquinone-8 ) | H+ + NADH + Ubiquinone-8 → NAD+ + Ubiquinol-8 | cytosol | - | WP_050601235.1 | -
NADPHQR2: NADPH Quinone Reductase (Ubiquinone-8) | H+ + NADPH + Ubiquinone-8 → NADP+ + Ubiquinol-8 | cytosol | - | WP_050600161.1 | -
NADTRHD: NAD transhydrogenase | NAD+ + NADPH → NADH + NADP+ | cytosol | 1.6.1.3 | WP_050599814.1 and WP_050599816.1 | -
NTRIR2x: Nitrite Reductase (NADH) | 5 H+ + 3 NADH + Nitrite → 2 H2O + 3 NAD+ + Ammonium | cytosol | 1.7.1.4 | WP_050599592.1 and WP_050599593.1 | -
QRr | H+ + NADPH + Ubiquinone → NADP+ + Ubiquinol | cytosol | - | WP_083437448.1 | -
THD2: NAD(P) transhydrogenase | NADH [cytosol] + NADP+ [cytosol] + 2 H+ [extracellular space] → 2 H+ [cytosol] + NAD+ [cytosol] + NADPH [cytosol] | several | 1.6.1.1 | WP_050599814.1 and WP_050599816.1 | -
THD2pp: NAD(P) transhydrogenase (periplasm) | NADH [cytosol] + NADP+ [cytosol] + 2 H+ [periplasm] → 2 H+ [cytosol] + NAD+ [cytosol] + NADPH [cytosol] | several | 1.6.1.1 | WP_050599814.1 and WP_050599816.1 | -
TRDR: Thioredoxin reductase (NADPH) | H+ + NADPH + Oxidized thioredoxin → NADP+ + Reduced thioredoxin | cytosol | 1.8.1.9 | WP_050599464.1 or WP_050600326.1 or WP_050601101.1 or (WP_050599910.1 and WP_050600326.1) or (WP_050600326.1 and WP_050601700.1) | -
CYO1a | 2 H+ [cytosol] + 2 Ferricytochrome c [cytosol] + Ubiquinol [cytosol] → 2 H+ [extracellular space] + 2 Ferrocytochrome c C42H53FeN8O6S2 [cytosol] + Ubiquinone [cytosol] | several | - | - | -
CYO1b | 0.5 O2 + 2 Ferrocytochrome c C42H53FeN8O6S2 → H2O + 2 Ferricytochrome c | cytosol | - | WP_050599332.1 and ctaD [WP_050599334_1] and WP_050599335.1 and QOZ97_RS00980 [WP_050599375_1] | -